Capsule polysaccharide biosynthesis in Enterococcus rotai

Class: Capsule biogenesis. Proteins placed by automatic annotation (unreviewed entries).

Member: non-specific protein-tyrosine kinase (EC 2.7.10.2). Genes: ATZ35_01585 (A0A0U2NMR5)
  L-tyrosyl-[protein] + ATP = O-phospho-L-tyrosyl-[protein] + ADP + H(+) [RHEA:10596]
